Organism: Gemmatirosa kalamazoonensis KBS708, genome GCF_000522985.1 (Other_Bacteria); 22 of 26 orthologous groups of one pathway present.

- AlaS, Alanyl-tRNA synthetase (COG0013; EC 6.1.1.7): J421_RS02160 (WP_025409519.1, 389 aa), J421_RS17740 (WP_025412518.1, 905 aa)
- AsnS, Aspartyl/asparaginyl-tRNA synthetase (COG0017; EC 6.1.1.22): J421_RS15505 (WP_025412093.1, 433 aa)
- ArgS, Arginyl-tRNA synthetase (COG0018; EC 6.1.1.19): J421_RS15605 (WP_025412113.1, 583 aa)
- AspS, Aspartyl-tRNA synthetase (COG0173; EC 6.1.1.12): J421_RS16885 (WP_201773029.1, 608 aa)
- CysS, Cysteinyl-tRNA synthetase (COG0215; EC 6.1.1.16): J421_RS13795 (WP_025411766.1, 471 aa)
- GatA, Asp-tRNAAsn/Glu-tRNAGln amidotransferase A subunit or related amidase (COG0154; EC 6.3.5.7): J421_RS03295 (WP_025409741.1, 603 aa), J421_RS07525 (WP_025410562.1, 544 aa), J421_RS11035 (WP_025411236.1, 478 aa), J421_RS11280 (WP_025411282.1, 526 aa), J421_RS15955 (WP_025412182.1, 493 aa), J421_RS20795 (WP_025413105.1, 600 aa), J421_RS31850 (WP_025415189.1, 517 aa)
- GatB, Asp-tRNAAsn/Glu-tRNAGln amidotransferase B subunit (COG0064): J421_RS15960 (WP_025412183.1, 492 aa)
- GatC, Asp-tRNAAsn/Glu-tRNAGln amidotransferase C subunit (COG0721): J421_RS32830 (WP_025412181.1, 112 aa)
- GRS1, Glycyl-tRNA synthetase (COG0423; EC 6.1.1.14): J421_RS14080 (WP_025411819.1, 456 aa)
- HisS, Histidyl-tRNA synthetase (COG0124; EC 6.1.1.21): J421_RS17065 (WP_025412390.1, 445 aa)
- IleS, Isoleucyl-tRNA synthetase (COG0060; EC 6.1.1.5): J421_RS15295 (WP_158508805.1, 1150 aa)
- LeuS, Leucyl-tRNA synthetase (COG0495; EC 6.1.1.4): J421_RS12105 (WP_025411437.1, 842 aa)
- LysU, Lysyl-tRNA synthetase (class II) (COG1190; EC 6.1.1.6): J421_RS16155 (WP_312845239.1, 519 aa)
- MetG, Methionyl-tRNA synthetase (COG0143; EC 6.1.1.10): J421_RS13275 (WP_025411660.1, 514 aa)
- PheS, Phenylalanyl-tRNA synthetase alpha subunit (COG0016; EC 6.1.1.20): J421_RS17345 (WP_025412443.1, 342 aa)
- PheT, Phenylalanyl-tRNA synthetase beta subunit (COG0072; EC 6.1.1.20): J421_RS17340 (WP_025412442.1, 817 aa)
- ProS, Prolyl-tRNA synthetase (COG0442; EC 6.1.1.15): J421_RS17060 (WP_025412389.1, 488 aa)
- SerS, Seryl-tRNA synthetase (COG0172; EC 6.1.1.11): J421_RS15935 (WP_025412178.1, 428 aa)
- TrpS, Tryptophanyl-tRNA synthetase (COG0180; EC 6.1.1.2): J421_RS14025 (WP_025411808.1, 329 aa)
- TyrS, Tyrosyl-tRNA synthetase (COG0162; EC 6.1.1.1): J421_RS12930 (WP_104022589.1, 424 aa)
- ThrS, Threonyl-tRNA synthetase (COG0441; EC 6.1.1.3): J421_RS15030 (WP_025412004.1, 658 aa)
- ValS, Valyl-tRNA synthetase (COG0525; EC 6.1.1.9): J421_RS15015 (WP_104022655.1, 932 aa)
Not found in this genome: GlyS (COG0751), GlyQ (COG0752), LysS (COG1384), SepRS (COG2024)

Pathway or system: Aminoacyl-tRNA synthetases.
